A KEGG organism pathway
Organism: Xenia sp. Carnegie-2017 (soft corals) (Eukaryotes > Animals > other Eumetazoa > Cnidarians)
Derived from the reference map by orthology, which does not show that the pathway is active here.
Only part of this genome's gene assignments is listed here.

Reaction sequence 1 (genes listed for only part of it)
Step 1: L-Tryptophan => L-Formylkynurenine. L-Tryptophan + Oxygen <=> L-Formylkynurenine (R00678, EC 1.13.11.11). Catalysed by tryptophan 2,3-dioxygenase: 124445353.
Step 2: L-Formylkynurenine => L-Kynurenine. L-Formylkynurenine + H2O <=> Formate + L-Kynurenine (R01959, EC 3.5.1.9). Catalysed by arylformamidase: 124438624.
Step 3: L-Kynurenine => 3-Hydroxy-L-kynurenine. Reaction R01960.
Step 4: 3-Hydroxy-L-kynurenine => 3-Hydroxyanthranilate. 3-Hydroxy-L-kynurenine + H2O <=> 3-Hydroxyanthranilate + L-Alanine (R02668, EC 3.7.1.3). Catalysed by kynureninase: 124459143.
Step 5: 3-Hydroxyanthranilate => 2-Amino-3-carboxymuconate semialdehyde. 3-Hydroxyanthranilate + Oxygen <=> 2-Amino-3-carboxymuconate semialdehyde (R02665, EC 1.13.11.6). Catalysed by 3-hydroxyanthranilate 3,4-dioxygenase: 124442594.
Step 6: 2-Amino-3-carboxymuconate semialdehyde => 2-Aminomuconate semialdehyde. 2-Amino-3-carboxymuconate semialdehyde <=> 2-Aminomuconate semialdehyde + CO2 (R04323, EC 4.1.1.45). Catalysed by aminocarboxymuconate-semialdehyde decarboxylase: 124440307.
Step 7: 2-Aminomuconate semialdehyde => 2-Aminomuconate. 2-Aminomuconate semialdehyde + NAD+ + H2O <=> 2-Aminomuconate + H+ + NADH (R03889, EC 1.2.1.32). Catalysed by aminomuconate-semialdehyde dehydrogenase: 124458833.

Further reactions
N-Acetylserotonin => Melatonin. S-Adenosyl-L-methionine + N-Acetylserotonin <=> S-Adenosyl-L-homocysteine + Melatonin (R03130, EC 2.1.1.4). Catalysed by acetylserotonin O-methyltransferase: 124453238, 124455637, 124455640.
3-Hydroxyanthranilate => Cinnavalininate. 2 3-Hydroxyanthranilate + 4 Oxygen <=> Cinnavalininate + 2 Superoxide + 2 Hydrogen peroxide + 2 H+ (R02670, EC 1.11.1.6). Catalysed by catalase: 124439283.
Indole-3-acetaldehyde => Indole-3-acetate. Indole-3-acetaldehyde + NAD+ + H2O <=> Indole-3-acetate + NADH + H+ (R02678, EC 1.2.1.3). Catalysed by aldehyde dehydrogenase (NAD+): 124438436, 124445547, 124445759, 124452954; aldehyde dehydrogenase family 9 member A1: 124439653; aldehyde dehydrogenase family 7 member A1: 124450242.
L-Tryptophan => Indolepyruvate. L-Tryptophan + H2O + Oxygen <=> Indolepyruvate + Ammonia + Hydrogen peroxide (R00677, EC 1.4.3.2). Catalysed by L-amino-acid oxidase: 124439720, 124445263, 124454201, 124454202, 124454222, 124454577, 124454760, 124455753, 124456649.
L-Formylkynurenine => Formylanthranilate. L-Formylkynurenine + H2O <=> Formylanthranilate + L-Alanine (R03936, EC 3.7.1.3). Catalysed by kynureninase: 124459143.
Formylanthranilate => Anthranilate. Formylanthranilate + H2O <=> Formate + Anthranilate (R00988, EC 3.5.1.9). Catalysed by arylformamidase: 124438624.
L-Kynurenine => Anthranilate. L-Kynurenine + H2O <=> Anthranilate + L-Alanine (R00987, EC 3.7.1.3). Catalysed by kynureninase: 124459143.
L-Kynurenine => 4-(2-Aminophenyl)-2,4-dioxobutanoate. L-Kynurenine + 2-Oxoglutarate <=> 4-(2-Aminophenyl)-2,4-dioxobutanoate + L-Glutamate (R01956, EC 2.6.1.7). Catalysed by kynurenine---oxoglutarate transaminase / cysteine-S-conjugate beta-lyase / glutamine---phenylpyruvate transaminase: 124439527.
3-Hydroxy-L-kynurenine => 4-(2-Amino-3-hydroxyphenyl)-2,4-dioxobutanoate. 3-Hydroxy-L-kynurenine + 2-Oxoglutarate <=> 4-(2-Amino-3-hydroxyphenyl)-2,4-dioxobutanoate + L-Glutamate (R04171, EC 2.6.1.7). Catalysed by kynurenine---oxoglutarate transaminase / cysteine-S-conjugate beta-lyase / glutamine---phenylpyruvate transaminase: 124439527.
3-Hydroxykynurenamine => 4,8-Dihydroxyquinoline. 3-Hydroxykynurenamine + Oxygen <=> 4,8-Dihydroxyquinoline + Ammonia + Hydrogen peroxide (R04907, EC 1.4.3.4). Catalysed by monoamine oxidase: 124440107.
2-Oxoadipate => Glutaryl-CoA. 2-Oxoadipate + CoA + NAD+ <=> Glutaryl-CoA + CO2 + NADH + H+ (R01933, EC 1.2.1.-). Catalysed by dihydrolipoyl dehydrogenase: 124445064; 2-oxoglutarate dehydrogenase E2 component (dihydrolipoamide succinyltransferase): 124441944; 2-oxoadipate dehydrogenase E1 component: 124441974.
Glutaryl-CoA => Crotonoyl-CoA. Glutaryl-CoA + Electron-transferring flavoprotein <=> Crotonoyl-CoA + Reduced electron-transferring flavoprotein + CO2 (R02488, EC 1.3.8.6). Catalysed by glutaryl-CoA dehydrogenase: 124444898.
Crotonoyl-CoA => (S)-3-Hydroxybutanoyl-CoA. (S)-3-Hydroxybutanoyl-CoA <=> Crotonoyl-CoA + H2O (R03026, EC 4.2.1.17). Catalysed by enoyl-CoA hydratase: 124447800; enoyl-CoA hydratase / long-chain 3-hydroxyacyl-CoA dehydrogenase: 124450357.
(S)-3-Hydroxybutanoyl-CoA => Acetoacetyl-CoA. (S)-3-Hydroxybutanoyl-CoA + NAD+ <=> Acetoacetyl-CoA + NADH + H+ (R01975, EC 1.1.1.35). Catalysed by 3-hydroxyacyl-CoA dehydrogenase: 124459603.
Acetoacetyl-CoA => Acetyl-CoA. 2 Acetyl-CoA <=> CoA + Acetoacetyl-CoA (R00238, EC 2.3.1.9). Catalysed by acetyl-CoA C-acetyltransferase: 124442000, 124443083.
5-Hydroxy-N-formylkynurenine => 5-Hydroxykynurenine. 5-Hydroxy-N-formylkynurenine + H2O <=> 5-Hydroxykynurenine + Formate (R04911, EC 3.5.1.9). Catalysed by arylformamidase: 124438624.
5-Hydroxykynurenamine => 4,6-Dihydroxyquinoline. 5-Hydroxykynurenamine + H2O + Oxygen <=> 4,6-Dihydroxyquinoline + Ammonia + Hydrogen peroxide + H2O (R04908, EC 1.4.3.4). Catalysed by monoamine oxidase: 124440107.
Serotonin => 5-Hydroxyindoleacetaldehyde. Serotonin + H2O + Oxygen <=> 5-Hydroxyindoleacetaldehyde + Ammonia + Hydrogen peroxide (R02908, EC 1.4.3.4). Catalysed by monoamine oxidase: 124440107.
5-Hydroxyindoleacetaldehyde => 5-Hydroxyindoleacetate. 5-Hydroxyindoleacetaldehyde + NAD+ + H2O <=> 5-Hydroxyindoleacetate + H+ + NADH (R04903, EC 1.2.1.3). Catalysed by aldehyde dehydrogenase (NAD+): 124438436, 124445547, 124445759, 124452954; aldehyde dehydrogenase family 9 member A1: 124439653; aldehyde dehydrogenase family 7 member A1: 124450242.
5-Hydroxyindoleacetate => 5-Methoxyindoleacetate. S-Adenosyl-L-methionine + 5-Hydroxyindoleacetate <=> S-Adenosyl-L-homocysteine + 5-Methoxyindoleacetate (R04905, EC 2.1.1.4). Catalysed by acetylserotonin O-methyltransferase: 124453238, 124455637, 124455640.
Tryptamine => Indole-3-acetaldehyde. Tryptamine + H2O + Oxygen <=> Indole-3-acetaldehyde + Ammonia + Hydrogen peroxide (R02173, EC 1.4.3.4). Catalysed by monoamine oxidase: 124440107.

Name of this pathway: Tryptophan metabolism - Xenia sp. Carnegie-2017 (soft corals)
KEGG pathway xen00380
Class: Metabolism > Amino acid metabolism

Modules complete in this genome
Tryptophan metabolism, tryptophan => kynurenine => 2-aminomuconate (M00038)
NAD biosynthesis, tryptophan => quinolinate => NAD (M00912)
